Arabinogalactan biosynthesis - Mycobacterium - Corynebacterium ulcerans 809
KEGG pathway cuc00572
Organism: Corynebacterium ulcerans 809 (Prokaryotes > Bacteria > Actinomycetota > Corynebacterium)
Derived from the reference map by orthology, which does not show that the pathway is active here.
Class: Metabolism > Glycan biosynthesis and metabolism

## Galactofuranan biosynthesis, decaprenyl phosphate + UDP-GlcNAc (+ dTDP-Rha/UDP-Galf) => GL-5 (module M00888, complete in this genome)
(1) Decaprenol phosphate + UDP-N-acetyl-D-glucosamine => GlcNAc-pyrophosphoryldecaprenol. UDP-N-acetyl-D-glucosamine + Decaprenol phosphate <=> UMP + GlcNAc-pyrophosphoryldecaprenol (R12075, EC 2.7.8.35). Catalysed by UDP-GlcNAc:undecaprenyl-phosphate/decaprenyl-phosphate GlcNAc-1-phosphate transferase: rfe (CULC809_00887).
(2) GlcNAc-pyrophosphoryldecaprenol + dTDP-L-rhamnose => Rhamnosyl-N-acetyl-glucosaminyl-decaprenyl diphosphate. dTDP-L-rhamnose + GlcNAc-pyrophosphoryldecaprenol <=> dTDP + Rhamnosyl-N-acetyl-glucosaminyl-decaprenyl diphosphate (R12077, EC 2.4.1.289). Catalysed by N-acetylglucosaminyl-diphospho-decaprenol L-rhamnosyltransferase: wbbL (CULC809_00554).
(3) Rhamnosyl-N-acetyl-glucosaminyl-decaprenyl diphosphate + UDP-alpha-D-galactofuranose => Glycolipid 3. UDP-alpha-D-galactofuranose + Rhamnosyl-N-acetyl-glucosaminyl-decaprenyl diphosphate <=> UDP + Glycolipid 3 (R12078, EC 2.4.1.287). Catalysed by rhamnopyranosyl-N-acetylglucosaminyl-diphospho-decaprenol beta-1,3/1,4-galactofuranosyltransferase: CULC809_00156.
(4) Glycolipid 3 => Glycolipid 4. UDP-alpha-D-galactofuranose + Glycolipid 3 <=> UDP + Glycolipid 4 (R12079, EC 2.4.1.287). Catalysed by rhamnopyranosyl-N-acetylglucosaminyl-diphospho-decaprenol beta-1,3/1,4-galactofuranosyltransferase: CULC809_00156.
(5) Glycolipid 4 => Glycolipid 5. UDP-alpha-D-galactofuranose + Glycolipid 4 <=> UDP + Glycolipid 5 (R12080, EC 2.4.1.288). Catalysed by galactofuranosylgalactofuranosylrhamnosyl-N-acetylglucosaminyl-diphospho-decaprenol beta-1,5/1,6-galactofuranosyltransferase: glfT (CULC809_02044).

## Other genes on the map
aftA (CULC809_00149): arabinofuranosyl transferase [K13686; EC 2.4.2.46]
CULC809_02041: putative membrane protein [K13687; EC 2.4.2.-]
aftC (CULC809_01290): arabinofuranosyl transferase [K16647; EC 2.4.2.47]

## Modules complete in this genome
Galactofuranan biosynthesis, decaprenyl phosphate + UDP-GlcNAc (+ dTDP-Rha/UDP-Galf) => GL-5 (M00888)
